# Glutathione metabolism - Borreliella spielmanii
KEGG pathway bspi00480
Organism: Borreliella spielmanii (Prokaryotes > Bacteria > Spirochaetota > Borreliella)
Derived from the reference map by orthology, which does not show that the pathway is active here.
Class: Metabolism > Metabolism of other amino acids

[Reactions]
- Cys-Gly => Glycine + L-Cysteine. Cys-Gly + H2O <=> L-Cysteine + Glycine (R00899, EC 3.4.13.-). Catalysed by dipeptidase D: pepD (QIA25_03635).
- R-S-Cysteinylglycine => S-Substituted L-cysteine + Glycine. R-S-Cysteinylglycine + H2O <=> S-Substituted L-cysteine + Glycine (R04951, EC 3.4.13.-). Catalysed by dipeptidase D: pepD.
- NADP+ => NADPH. 6-Phospho-D-gluconate + NADP+ <=> D-Ribulose 5-phosphate + CO2 + NADPH + H+ (R01528, EC 1.1.1.44). Catalysed by 6-phosphogluconate dehydrogenase: gnd (QIA25_03395).
- NADP+ => NADPH. beta-D-Glucose 6-phosphate + NADP+ <=> D-Glucono-1,5-lactone 6-phosphate + NADPH + H+ (R02736, EC 1.1.1.363, 1.1.1.49). Catalysed by glucose-6-phosphate 1-dehydrogenase: zwf (QIA25_03810).
